MapMan bin: Redox homeostasis > controlled reactive oxygen generation > xanthine dehydrogenase
Species: Brassica oleracea
Database: MapMan bin assignment (PLAZA 5.0)
Identifier: 10.1.2
Parent bin: Redox homeostasis > controlled reactive oxygen generation

Genes assigned to this bin (2):
- BolC1t00384H
- BolC9t53105H
